A/V-type ATP synthase in Victivallales bacterium CCUG 44730

Genome GCA_002998355.1 (Other_Bacteria); 5 of 8 orthologous groups present.

- NtpA, Archaeal/vacuolar-type H+-ATPase catalytic subunit A/Vma1 (COG1155; EC 7.1.2.2): C5Q97_13390 (AVM45640.1, 584 aa)
  ATP + H2O + 4 H(+)(in) = ADP + phosphate + 5 H(+)(out)
- NtpB, Archaeal/vacuolar-type H+-ATPase subunit B/Vma2 (COG1156; EC 7.1.2.2): C5Q97_13395 (AVM45641.1, 433 aa)
  ATP + H2O + 4 H(+)(in) = ADP + phosphate + 5 H(+)(out)
- NtpI, Archaeal/vacuolar-type H+-ATPase subunit I/STV1 (COG1269; EC 7.1.2.2): C5Q97_16515 (AVM46224.1, 604 aa)
  ATP + H2O + 4 H(+)(in) = ADP + phosphate + 5 H(+)(out)
- NtpE, Archaeal/vacuolar-type H+-ATPase subunit E/Vma4 (COG1390; EC 7.1.2.2): C5Q97_13380 (AVM45638.1, 200 aa)
  ATP + H2O + 4 H(+)(in) = ADP + phosphate + 5 H(+)(out)
- NtpD, Archaeal/vacuolar-type H+-ATPase subunit D/Vma8 (COG1394; EC 7.1.2.2): C5Q97_13400 (AVM45642.1, 206 aa)
  ATP + H2O + 4 H(+)(in) = ADP + phosphate + 5 H(+)(out)
Not found in this genome: NtpF (COG1436), NtpC (COG1527), NtpH (COG2811)
